Pyridoxal 5'-phosphate salvage in Pontibacter lucknowensis

Class: Cofactor metabolism. Proteins placed by automatic annotation (unreviewed entries).

Sub-pathway: pyridoxal 5'-phosphate from pyridoxine 5'-phosphate
Step 1 of 1: pyridoxal 5'-phosphate synthase (EC 1.4.3.5). Genes: pdxH (SAMN05421545_1765, A0A1N6WUK4)
  pyridoxine 5'-phosphate + O2 = pyridoxal 5'-phosphate + H2O2 [RHEA:15149]
  pyridoxamine 5'-phosphate + O2 + H2O = pyridoxal 5'-phosphate + H2O2 + NH4(+) [RHEA:15817]
